# beta-Lactam resistance - Pseudomonas amygdali
KEGG pathway pamg01501
Organism: Pseudomonas amygdali (Prokaryotes > Bacteria > other Gammaproteobacteria > Pseudomonas)
Genes are placed on KEGG's reference pathway by orthology. The organism may not use every step.
Class: Human Diseases > Drug resistance: antimicrobial

The beta-lactam antibiotics are the most widely used group of antibiotics, which exert their effect by interfering with the structural crosslinking of peptidoglycans in bacterial cell walls. Over the past decades, a rapid increase in the number of beta-lactam-resistant clinical isolates is observed. Bacterial resistance to beta-lactam antibiotics can be achieved by any of the following strategies: producing inactivating enzymes called beta-lactamases, altering the beta-lactam targets of penicillin-binding proteins (PBPs), reducing transport of beta-lactams into the periplasmic space via changes in porins, and using the mechanisms for exclusion of beta-lactams by way of efflux pumps. Resistance may result from intrinsic properties of organisms, through gene mutations, and through plasmid- and transposon-specified genes.

Interactions and regulation (reference wiring, genes placed by orthology):
- BKM19_010025 [oprD] activates beta-Lactam antibiotics.
- beta-Lactam antibiotics inhibits BKM19_003560 [mrcA], mrdA, BKM19_024205 [ftsI] and the complex of BKM19_023725 [acrB] + BKM19_017045 [acrA]/BKM19_023720 [acrA] + BKM19_006325 [tolC] group (BKM19_006325 [tolC], BKM19_004335 [tolC], BKM19_017035 [oprM], BKM19_023730 [oprM]).
- beta-Lactam antibiotics indirectly activates BKM19_024060 [ampG].
- BKM19_024060 [ampG] indirectly activates BKM19_019210 [nagZ].
- BKM19_019640 [ampC] inhibits beta-Lactam antibiotics.

Genes:
- BKM19_010025: outer membrane porin, OprD family [K18093; EC 3.4.21.-]
- BKM19_024060: AmpG family muropeptide MFS transporter [K08218]
- BKM19_019210: beta-N-acetylhexosaminidase [K01207; EC 3.2.1.52]
- BKM19_019640: class C beta-lactamase [K01467; EC 3.5.2.6]
- BKM19_017045: efflux RND transporter periplasmic adaptor subunit [K03585]
- BKM19_023720: efflux RND transporter periplasmic adaptor subunit [K03585]
- BKM19_023725: multidrug efflux RND transporter permease subunit [K18138]
- BKM19_017035: transporter [K18139]
- BKM19_023730: AdeC/AdeK/OprM family multidrug efflux complex outer membrane factor [K18139]
- BKM19_006325: TolC family protein [K12340]
- BKM19_004335: channel protein TolC [K12340]
- BKM19_003560: penicillin-binding protein 1A [K05366; EC 2.4.99.28, 3.4.16.4]
- mrdA (BKM19_025600): penicillin-binding protein 2 [K05515; EC 3.4.16.4]
- mrdA (BKM19_014450): penicillin-binding protein 2 [K05515; EC 3.4.16.4]
- BKM19_024205: penicillin-binding protein 2 [K03587; EC 3.4.16.4]
